L-methionine biosynthesis via de novo pathway in Paenibacillus ferrarius

Class: Amino-acid biosynthesis. Proteins placed by automatic annotation (unreviewed entries).

Sub-pathway: L-homoserine from L-aspartate
Step 1 of 3: aspartate kinase (EC 2.7.2.4). Genes: BC351_16415 (A0A1V4HQX1), BC351_01725 (A0A1V4HTT1)
  L-aspartate + ATP = 4-phospho-L-aspartate + ADP [RHEA:23776]
Step 2 of 3: aspartate-semialdehyde dehydrogenase (EC 1.2.1.11). Genes: asd (BC351_01720, A0A1V4HSR4)
  L-aspartate 4-semialdehyde + phosphate + NADP(+) = 4-phospho-L-aspartate + NADPH + H(+) [RHEA:24284]
Step 3 of 3: homoserine dehydrogenase (EC 1.1.1.3). Genes: BC351_08850 (A0A1V4HAZ2)
  L-homoserine + NADP(+) = L-aspartate 4-semialdehyde + NADPH + H(+) [RHEA:15761]

Sub-pathway: L-methionine from L-homocysteine (MetE route)
Step 1 of 1: 5-methyltetrahydropteroyltriglutamate--homocysteine S-methyltransferase (EC 2.1.1.14). Genes: metE (BC351_07590, A0A1V4HC23)
  5-methyltetrahydropteroyltri-L-glutamate + L-homocysteine = tetrahydropteroyltri-L-glutamate + L-methionine [RHEA:21196]

Sub-pathway: L-methionine from L-homocysteine (MetH route)
Step 1 of 1: methionine synthase (EC 2.1.1.13). Genes: BC351_11990 (A0A1V4H889)
  (6S)-5-methyl-5,6,7,8-tetrahydrofolate + L-homocysteine = (6S)-5,6,7,8-tetrahydrofolate + L-methionine [RHEA:11172]

Sub-pathway: O-acetyl-L-homoserine from L-homoserine
Step 1 of 1: homoserine O-acetyltransferase (EC 2.3.1.31). Genes: metAA (BC351_15440, A0A1V4HSV1)
  L-homoserine + acetyl-CoA = O-acetyl-L-homoserine + CoA [RHEA:13701]
